MapMan bin: Phytohormone action > signalling peptides > NCRP (non-cysteine-rich-peptide) category > PIP/PIPL-peptide activity > PIP/PIPL peptide receptor (RLK7)
Species: Eragrostis curvula
Database: MapMan bin assignment (PLAZA 5.0)
Identifier: 11.10.1.1.2
Parent bin: Phytohormone action > signalling peptides > NCRP (non-cysteine-rich-peptide) category > PIP/PIPL-peptide activity

Genes assigned to this bin (1):
- EJB05_00079
